One subsystem of EMBL GEMs Staphylococcus auricularis DSM 20609, a genome-scale metabolic model of Staphylococcus auricularis DSM 20609: 6 reactions and 7 genes.
The model file names no subsystems; reactions are grouped by the subsystem or pathway that their identifiers have in BiGG, VMH, KEGG or MetaCyc, so a group may be only a fragment of its pathway.

1. Glycine hydroxymethyltransferase, reversible, EC 2.1.2.1
   L-Serine + 5,6,7,8-Tetrahydrofolate <-> Glycine + H2O + 5,10-Methylenetetrahydrofolate  (cytosol)
   Genes: I6G39_RS03435 [WP_059107894_1]

2. Glycine C-acetyltransferase, EC 2.3.1.37
   Acetyl-CoA + Glycine <-> L-2-Amino-3-oxobutanoate + CoA  (cytosol)
   Genes: I6G39_RS01815 [WP_059107366_1]

3. Glycerate kinase, EC 2.7.1.31
   ATP + (R)-Glycerate -> D-Glycerate 2-phosphate + ADP + H+  (cytosol)
   Genes: I6G39_RS02260 [WP_059107451_1]

4. Phosphoglycerate dehydrogenase, EC 1.1.1.95
   3-Phospho-D-glycerate + NAD+ -> 3-Phosphohydroxypyruvate + H+ + NADH  (cytosol)
   Genes: serA [WP_059107139_1] or I6G39_RS04210 [WP_059107822_1]

5. Phosphoserine transaminase, EC 2.6.1.52
   3-Phosphohydroxypyruvate + L-Glutamate -> 2-Oxoglutarate + O-Phospho-L-serine  (cytosol)

6. L-serine deaminase, EC 4.3.1.19
   L-Serine -> Ammonium + Pyruvate  (cytosol)
   Genes: (sdaAA [WP_059106701_1] and sdaAB [WP_059106702_1]) or (sdaAB [WP_059108018_1] and sdaAA [WP_059108019_1])

Genes: I6G39_RS03435, I6G39_RS01815, I6G39_RS02260, serA, I6G39_RS04210, sdaAA, sdaAB

Subsystem: Glycine and Serine Metabolism